Phospholipid metabolism in Falsigemmobacter intermedius

Class: Lipid metabolism. Proteins placed by automatic annotation (unreviewed entries).

Member: acyl phosphate:glycerol-3-phosphate acyltransferase (EC 2.3.1.275). Genes: plsY (EP867_01045, A0A444MGZ5)
  an acyl phosphate + sn-glycerol 3-phosphate = a 1-acyl-sn-glycero-3-phosphate + phosphate [RHEA:34075]
Member: phosphate acyltransferase (EC 2.3.1.274). Genes: plsX (EP867_08095, A0A444MCD7)
  a fatty acyl-[ACP] + phosphate = an acyl phosphate + holo-[ACP] [RHEA:42292]
